# Nicotine addiction - Petaurus breviceps papuanus (sugar glider)
KEGG pathway pbrv05033
Organism: Petaurus breviceps papuanus (sugar glider) (Eukaryotes > Animals > Mammals > other Metatheria)
Projected from a reference pathway through KEGG orthologs, so not all of it need apply to this organism.
Class: Human Diseases > Substance dependence

Nicotine is one of the main psychoactive ingredients in tobacco that contributes to the harmful tobacco smoking habit. A common feature of addictive drugs, including nicotine, is that they increase dopamine (DA) release in the nucleus accumbens (NAc). The principal dopaminergic projections to NAc arise from neurons in the ventral tegmental area (VTA). In the VTA, alpha6- and alpha4beta2-containing nAChRs (alpha6*-AChRs and alpha4beta2*-AChRs, respectively) are located on GABAergic terminals and provide inhibitory inputs onto DAergic neuons, while alpha7*-nAChRs are located on glutamatergic terminals and activation of these receptors enhances glutamate release and increases excitability of DAergic neurons. Nicotine acts as an agonist to activate and desensitize these nicotinic acetylcholine receptors (nAChRs). After a short exposure to nicotine, alpha6*- and alpha4beta2*- nAChRs on GABAergic afferents are desensitized, decreasing GABA release and decreasing local inhibition of DA neurons. But the alpha7*-nAChRs on glutamatergic afferents remain active and enhance glutamate excitation of the DA neurons, leading to increased DA release in the NAc -and so facilitate the reinforcing effects of nicotine.

Interactions and regulation (reference wiring, genes placed by orthology):
Acetylcholine activates CHRNA6.
Nicotine binds CHRNA6.
4-Aminobutanoate activates GABRA3 group (GABRA3, GABRA5, GABRA6, GABRA1, GABRA2, GABRA4, GABRB3, GABRB2, GABRB1, GABRG3, GABRG2, GABRG1, GABRD, GABRQ, GABRP, GABRR1, GABRR3, 138142143 [GABRE], 138143850 [GABRR]).
Acetylcholine activates CHRNA4/CHRNB2.
Nicotine binds CHRNA4/CHRNB2.
Acetylcholine activates CHRNA7.
Nicotine activates CHRNA7.
L-Glutamate activates GRIN1 group (GRIN1, GRIN2A, GRIN2B, GRIN2C, GRIN2D, GRIN3A, GRIN3B) and GRIA1 group (GRIA1, GRIA2, GRIA3, GRIA4).

Genes:
CACNA1A (138157405): voltage-dependent calcium channel P/Q type alpha-1A [K04344]
CHRNA4 (138149513): nicotinic acetylcholine receptor alpha-4 [K04806]
CHRNA6 (138151821): nicotinic acetylcholine receptor alpha-6 [K04808]
CHRNA7 (138169059): nicotinic acetylcholine receptor alpha-7 [K04809]
CHRNB2 (138153637): nicotinic acetylcholine receptor beta-2 [K04813]
CACNA1B (138149548): voltage-dependent calcium channel N type alpha-1B [K04849]
GABRA3 (138142115): gamma-aminobutyric acid receptor subunit alpha [K05175]
GABRA5 (138149729): gamma-aminobutyric acid receptor subunit alpha [K05175]
GABRA6 (138172543): gamma-aminobutyric acid receptor subunit alpha [K05175]
GABRA1 (138172695): gamma-aminobutyric acid receptor subunit alpha [K05175]
GABRA2 (138174974): gamma-aminobutyric acid receptor subunit alpha [K05175]
GABRA4 (138174975): gamma-aminobutyric acid receptor subunit alpha [K05175]
GABRB3 (138149730): gamma-aminobutyric acid receptor subunit beta [K05181]
GABRB2 (138172697): gamma-aminobutyric acid receptor subunit beta [K05181]
GABRB1 (138174979): gamma-aminobutyric acid receptor subunit beta [K05181]
GABRD (138153836): gamma-aminobutyric acid receptor subunit delta [K05184]
138142143: gamma-aminobutyric acid receptor subunit epsilon [K05185]
GABRG3 (138149727): gamma-aminobutyric acid receptor subunit gamma [K05186]
GABRG2 (138172694): gamma-aminobutyric acid receptor subunit gamma [K05186]
GABRG1 (138174894): gamma-aminobutyric acid receptor subunit gamma [K05186]
GABRP (138172515): gamma-aminobutyric acid receptor subunit pi [K05189]
GABRR1 (138143847): gamma-aminobutyric acid receptor subunit rho [K05190]
138143850: gamma-aminobutyric acid receptor subunit rho [K05190]
GABRR3 (138171171): gamma-aminobutyric acid receptor subunit rho [K05190]
GABRQ (138142116): gamma-aminobutyric acid receptor subunit theta [K05192]
GRIA1 (138172747): glutamate receptor 1 [K05197]
GRIA2 (138175200): glutamate receptor 2 [K05198]
GRIA3 (138150634): glutamate receptor 3 [K05199]
GRIA4 (138154684): glutamate receptor 4 [K05200]
GRIN1 (138149370): glutamate receptor ionotropic, NMDA 1 [K05208]
GRIN2A (138159387): glutamate receptor ionotropic, NMDA 2A [K05209]
GRIN2B (138171957): glutamate receptor ionotropic, NMDA 2B [K05210]
GRIN2C (138152547): glutamate receptor ionotropic, NMDA 2C [K05211]
GRIN2D (138173376): glutamate receptor ionotropic, NMDA 2D [K05212]
GRIN3A (138163160): glutamate receptor ionotropic, NMDA 3A [K05213]
GRIN3B (138172316): glutamate receptor ionotropic, NMDA 3B [K05214]
SLC17A6 (138163774): MFS transporter, ACS family, solute carrier family 17 (sodium-dependent inorganic phosphate cotransporter), member 6/7/8 [K12302]
SLC17A8 (138166644): MFS transporter, ACS family, solute carrier family 17 (sodium-dependent inorganic phosphate cotransporter), member 6/7/8 [K12302]
SLC17A7 (138173360): MFS transporter, ACS family, solute carrier family 17 (sodium-dependent inorganic phosphate cotransporter), member 6/7/8 [K12302]
SLC32A1 (138142472): solute carrier family 32 (vesicular inhibitory amino acid transporter) [K15015]
